Protein biosynthesis > cytosolic ribosome > large subunit (LSU) > LSU processome component > ITS2 rRNA removal > GRC3 polynucleotide kinase
Galdieria sulphuraria, MapMan bin assignment (Mercator4 X4, Ensembl Plants 39)

Identifier: 17.1.1.2.16.2
Parent bin: Protein biosynthesis > cytosolic ribosome > large subunit (LSU) > LSU processome component > ITS2 rRNA removal

Genes assigned to this bin (1):
- Gasu_02980 (uncharacterized protein)
